Organism: Erigeron canadensis
Source: MapMan bin assignment (PLAZA 5.0)

Component LSm1 (1):
ECA232G4514

Component LSm2 (1):
ECA248G1345

Component LSm3 (1):
ECA236G1806

Component LSm4 (1):
ECA248G3217

Component LSm5 (1):
ECA236G1627

Component LSm6 (1):
ECA238G2251

Component LSm7 (2):
ECA234G2562, ECA234G4110

Component LSm8 (1):
ECA234G3971

MapMan bin: RNA processing > pre-mRNA splicing > U6-associated LSm accessory ribonucleoprotein complex
Identifier: 16.2.3
Parent bin: RNA processing > pre-mRNA splicing
Child terms with annotated genes: RNA processing > pre-mRNA splicing > U6-associated LSm accessory ribonucleoprotein complex > component LSm1 (1); RNA processing > pre-mRNA splicing > U6-associated LSm accessory ribonucleoprotein complex > component LSm2 (1); RNA processing > pre-mRNA splicing > U6-associated LSm accessory ribonucleoprotein complex > component LSm3 (1); RNA processing > pre-mRNA splicing > U6-associated LSm accessory ribonucleoprotein complex > component LSm4 (1); RNA processing > pre-mRNA splicing > U6-associated LSm accessory ribonucleoprotein complex > component LSm5 (1); RNA processing > pre-mRNA splicing > U6-associated LSm accessory ribonucleoprotein complex > component LSm6 (1); RNA processing > pre-mRNA splicing > U6-associated LSm accessory ribonucleoprotein complex > component LSm7 (2); RNA processing > pre-mRNA splicing > U6-associated LSm accessory ribonucleoprotein complex > component LSm8 (1)
